A KEGG organism pathway
Organism: Kocuria rhizophila (Prokaryotes > Bacteria > Actinomycetota > Kocuria)
Projected from a reference pathway through KEGG orthologs, so not all of it need apply to this organism.

Reactions:
* L-Glutamate => L-Glutamyl 5-phosphate. ATP + L-Glutamate <=> ADP + L-Glutamyl 5-phosphate (R00239, EC 2.7.2.11). Catalysed by glutamate 5-kinase: proB (KRH_11330).
* L-Glutamyl 5-phosphate => L-Glutamate 5-semialdehyde. L-Glutamate 5-semialdehyde + Orthophosphate + NADP+ <=> L-Glutamyl 5-phosphate + NADPH + H+ (R03313, EC 1.2.1.41). Catalysed by glutamate-5-semialdehyde dehydrogenase: proA (KRH_11340).

The pathway described above: Carbapenem biosynthesis - Kocuria rhizophila
KEGG pathway krh00332
Class: Metabolism > Biosynthesis of other secondary metabolites
